L-threonine biosynthesis in Streptomyces inhibens

Class: Amino-acid biosynthesis. Proteins placed by automatic annotation (unreviewed entries).

Sub-pathway: L-threonine from L-aspartate
Step 1 of 5: aspartate kinase (EC 2.7.2.4). Genes: DY245_12905 (A0A371Q5K9)
  L-aspartate + ATP = 4-phospho-L-aspartate + ADP [RHEA:23776]
Step 2 of 5: aspartate-semialdehyde dehydrogenase (EC 1.2.1.11). Genes: asd (DY245_36825, A0A371PT59), asd (DY245_12900, A0A371Q5H7)
  L-aspartate 4-semialdehyde + phosphate + NADP(+) = 4-phospho-L-aspartate + NADPH + H(+) [RHEA:24284]
Step 3 of 5: homoserine dehydrogenase (EC 1.1.1.3). Genes: DY245_03740 (A0A371QA40)
  L-homoserine + NAD(+) = L-aspartate 4-semialdehyde + NADH + H(+) [RHEA:15757]
  L-homoserine + NADP(+) = L-aspartate 4-semialdehyde + NADPH + H(+) [RHEA:15761]
Step 4 of 5: homoserine kinase (EC 2.7.1.39). Genes: thrB (DY245_03730, A0A371QAT5)
  L-homoserine + ATP = O-phospho-L-homoserine + ADP + H(+) [RHEA:13985]
Step 5 of 5: threonine synthase (EC 4.2.3.1). Genes: DY245_03735 (A0A371QA88)
  O-phospho-L-homoserine + H2O = L-threonine + phosphate [RHEA:10840]
